# Benzoate degradation - Parerythrobacter aurantius
KEGG pathway paui00362
Organism: Parerythrobacter aurantius (Prokaryotes > Bacteria > Alphaproteobacteria > Parerythrobacter)
The steps and any description are KEGG's general ones. This genome's genes are matched to them by orthology.
Only part of this genome's gene assignments is listed here.
Class: Metabolism > Xenobiotics biodegradation and metabolism

## Reactions
Cyclohexane-1-carboxylate => trans-4-Hydroxycyclohexanecarboxylate. Cyclohexane-1-carboxylate + 2 Reduced ferredoxin + Oxygen + 2 H+ <=> trans-4-Hydroxycyclohexanecarboxylate + 2 Oxidized ferredoxin + H2O (R13327, EC 1.14.15.40). Catalysed by 3-phenylpropionate/trans-cinnamate dioxygenase ferredoxin reductase component: WAB17_05535; ferredoxin, 2Fe-2S: WAB17_01755.
